Citrate cycle (TCA cycle) - Prevotella nigrescens
KEGG pathway pni00020
Organism: Prevotella nigrescens (Prokaryotes > Bacteria > Bacteroidota > Prevotella)
Derived from the reference map by orthology, which does not show that the pathway is active here.
Only part of this genome's gene assignments is listed here.
Class: Metabolism > Carbohydrate metabolism

Citrate cycle, second carbon oxidation, 2-oxoglutarate => oxaloacetate (module M00011, complete in this genome):
Step 1: 2-Oxoglutarate + Enzyme N6-(lipoyl)lysine => [Dihydrolipoyllysine-residue succinyltransferase] S-succinyldihydrolipoyllysine. Reaction R00621 then R03316 or R01700.
Step 2: [Dihydrolipoyllysine-residue succinyltransferase] S-succinyldihydrolipoyllysine <=> Succinyl-CoA + Enzyme N6-(dihydrolipoyl)lysine. Reaction R02570.
Step 3: Enzyme N6-(dihydrolipoyl)lysine <=> Enzyme N6-(lipoyl)lysine. Enzyme N6-(dihydrolipoyl)lysine + NAD+ <=> Enzyme N6-(lipoyl)lysine + NADH + H+ (R07618, EC 1.8.1.4). Catalysed by dihydrolipoyl dehydrogenase: lpdA (J5A59_08790).
Alternative to steps 1-2: 2-Oxoglutarate <=> Succinyl-CoA. 2 Reduced ferredoxin + Succinyl-CoA + CO2 + 2 H+ <=> 2 Oxidized ferredoxin + 2-Oxoglutarate + CoA (R01197, EC 1.2.7.11, 1.2.7.3). Catalysed by 2-oxoglutarate/2-oxoacid ferredoxin oxidoreductase subunit alpha: J5A59_05010; 2-oxoglutarate/2-oxoacid ferredoxin oxidoreductase subunit beta: J5A59_05015, J5A59_10050.
Step 4: Succinyl-CoA <=> Succinate. ATP + Succinate + CoA <=> ADP + Orthophosphate + Succinyl-CoA (R00405, EC 6.2.1.5). Catalysed by succinyl-CoA synthetase alpha subunit: sucD (J5A59_05025); succinyl-CoA synthetase beta subunit: sucC (J5A59_05020).
Step 5: Succinate <=> Fumarate. Reaction R02164.
Step 6: Fumarate <=> (S)-Malate. (S)-Malate <=> Fumarate + H2O (R01082, EC 4.2.1.2). Catalysed by fumarate hydratase subunit alpha: J5A59_01380.
Step 7: (S)-Malate => Oxaloacetate. Reaction R00342 or R00361.

Further reactions:
Pyruvate <=> Acetyl-CoA. 2 Reduced ferredoxin + Acetyl-CoA + CO2 + 2 H+ <=> 2 Oxidized ferredoxin + Pyruvate + CoA (R01196, EC 1.2.7.1, 1.2.7.11). Catalysed by 2-oxoglutarate/2-oxoacid ferredoxin oxidoreductase subunit alpha: J5A59_05010; 2-oxoglutarate/2-oxoacid ferredoxin oxidoreductase subunit beta: J5A59_05015, J5A59_10050; pyruvate-ferredoxin/flavodoxin oxidoreductase: nifJ (J5A59_00855).
Oxaloacetate => Phosphoenolpyruvate. ATP + Oxaloacetate <=> ADP + Phosphoenolpyruvate + CO2 (R00341, EC 4.1.1.49). Catalysed by phosphoenolpyruvate carboxykinase (ATP): pckA (J5A59_05800).

Modules complete in this genome:
Citrate cycle, second carbon oxidation, 2-oxoglutarate => oxaloacetate (M00011)
Pyruvate oxidation, pyruvate => acetyl-CoA (M00307)
